Organism: Thermoanaerobacter italicus Ab9, genome GCF_000025645.1 (Clostridia); 6 of 16 orthologous groups of one pathway present.

- AcnA, Aconitase A (COG1048; EC 4.2.1.3): THIT_RS02210 (WP_012994574.1, 641 aa)
  citrate = D-threo-isocitrate
- Icd, Isocitrate dehydrogenase (COG0538; EC 1.1.1.42): THIT_RS01880 (WP_012994515.1, 403 aa)
  D-threo-isocitrate + NADP(+) = 2-oxoglutarate + CO2 + NADPH
- LeuB, Isocitrate dehydrogenase (COG0473; EC 1.1.1.42): THIT_RS00085 (WP_012994198.1, 355 aa)
  D-threo-isocitrate + NADP(+) = 2-oxoglutarate + CO2 + NADPH
- TtdA, Fumarate hydratase class I, N-terminal domain (COG1951; EC 4.2.1.2): THIT_RS00350 (WP_012994243.1, 280 aa)
  (S)-malate = fumarate + H2O
- FumA, Fumarate hydratase class I, C-terminal domain (COG1838; EC 4.2.1.2): THIT_RS00355 (WP_012994244.1, 186 aa)
  (S)-malate = fumarate + H2O
- Mdh, Malate dehydrogenase (COG0039; EC 1.1.1.37): THIT_RS01210 (WP_012994395.1, 311 aa)
  (S)-malate + NAD(+) = oxaloacetate + NADH + H(+)
Not found in this genome: GltA (COG0372), AcnB (COG1049), IcdM (COG2838), SucA (COG0567), SucD (COG0074), SucC (COG0045), SdhA (COG1053), SdhB/FrdB (COG0479), FumC (COG0114), AllD (COG2055)

Pathway or system: TCA cycle.
